IMP biosynthesis via de novo pathway in Actinosynnema mirum DSM 43827

Class: Purine metabolism. Proteins placed by automatic annotation (unreviewed entries).

Sub-pathway: IMP from 5-formamido-1-(5-phospho-D-ribosyl)imidazole-4-carboxamide
Step 1 of 1: IMP cyclohydrolase (EC 3.5.4.10); phosphoribosylaminoimidazolecarboxamide formyltransferase (EC 2.1.2.3). Genes: purH (Amir_6503, C6WLR8)
  IMP + H2O = 5-formamido-1-(5-phospho-D-ribosyl)imidazole-4-carboxamide [RHEA:18445]
  (6R)-10-formyltetrahydrofolate + 5-amino-1-(5-phospho-beta-D-ribosyl)imidazole-4-carboxamide = 5-formamido-1-(5-phospho-D-ribosyl)imidazole-4-carboxamide + (6S)-5,6,7,8-tetrahydrofolate [RHEA:22192]

Sub-pathway: N(1)-(5-phospho-D-ribosyl)glycinamide from 5-phospho-alpha-D-ribose 1-diphosphate
Step 1 of 2: amidophosphoribosyltransferase (EC 2.4.2.14). Genes: purF (Amir_6859, C6WPV4)
  5-phospho-beta-D-ribosylamine + L-glutamate + diphosphate = 5-phospho-alpha-D-ribose 1-diphosphate + L-glutamine + H2O [RHEA:14905]
Step 2 of 2: phosphoribosylamine--glycine ligase (EC 6.3.4.13). Genes: purD (Amir_6903, C6WR05)
  5-phospho-beta-D-ribosylamine + glycine + ATP = N(1)-(5-phospho-beta-D-ribosyl)glycinamide + ADP + phosphate + H(+) [RHEA:17453]

Sub-pathway: N(2)-formyl-N(1)-(5-phospho-D-ribosyl)glycinamide from N(1)-(5-phospho-D-ribosyl)glycinamide (10-formyl THF route)
Step 1 of 1: phosphoribosylglycinamide formyltransferase 1 (EC 2.1.2.2). Genes: purN (Amir_6504, C6WLR9)
  N(1)-(5-phospho-beta-D-ribosyl)glycinamide + (6R)-10-formyltetrahydrofolate = N(2)-formyl-N(1)-(5-phospho-beta-D-ribosyl)glycinamide + (6S)-5,6,7,8-tetrahydrofolate + H(+) [RHEA:15053]

Sub-pathway: 5-amino-1-(5-phospho-D-ribosyl)imidazole from N(2)-formyl-N(1)-(5-phospho-D-ribosyl)glycinamide
Step 1 of 2: phosphoribosylformylglycinamidine synthase (EC 6.3.5.3). Genes: purL (Amir_6876, C6WQX8), purS (Amir_6878, C6WQY0)
  N(2)-formyl-N(1)-(5-phospho-beta-D-ribosyl)glycinamide + L-glutamine + ATP + H2O = 2-formamido-N(1)-(5-O-phospho-beta-D-ribosyl)acetamidine + L-glutamate + ADP + phosphate + H(+) [RHEA:17129]
Step 1 of 2: phosphoribosylformylglycinamidine synthase (EC 6.3.5.3); glutaminase (EC 3.5.1.2). Genes: purQ (Amir_6877, C6WQX9)
  N(2)-formyl-N(1)-(5-phospho-beta-D-ribosyl)glycinamide + L-glutamine + ATP + H2O = 2-formamido-N(1)-(5-O-phospho-beta-D-ribosyl)acetamidine + L-glutamate + ADP + phosphate + H(+) [RHEA:17129]
  L-glutamine + H2O = L-glutamate + NH4(+) [RHEA:15889]
Step 2 of 2: phosphoribosylformylglycinamidine cyclo-ligase (EC 6.3.3.1). Genes: purM (Amir_6858, C6WPV3)
  2-formamido-N(1)-(5-O-phospho-beta-D-ribosyl)acetamidine + ATP = 5-amino-1-(5-phospho-beta-D-ribosyl)imidazole + ADP + phosphate + H(+) [RHEA:23032]

Sub-pathway: 5-amino-1-(5-phospho-D-ribosyl)imidazole-4-carboxylate from 5-amino-1-(5-phospho-D-ribosyl)imidazole (N5-CAIR route)
Step 1 of 2: 5-(carboxyamino)imidazole ribonucleotide synthase (EC 6.3.4.18). Genes: purK (Amir_6368, C6WKB8)
  5-amino-1-(5-phospho-beta-D-ribosyl)imidazole + hydrogencarbonate + ATP = 5-carboxyamino-1-(5-phospho-D-ribosyl)imidazole + ADP + phosphate + 2 H(+) [RHEA:19317]
Step 2 of 2: 5-(carboxyamino)imidazole ribonucleotide mutase (EC 5.4.99.18). Genes: purE (Amir_6367, C6WKB7)
  5-carboxyamino-1-(5-phospho-D-ribosyl)imidazole + H(+) = 5-amino-1-(5-phospho-D-ribosyl)imidazole-4-carboxylate [RHEA:13193]

Sub-pathway: 5-amino-1-(5-phospho-D-ribosyl)imidazole-4-carboxamide from 5-amino-1-(5-phospho-D-ribosyl)imidazole-4-carboxylate
Step 1 of 2: phosphoribosylaminoimidazolesuccinocarboxamide synthase (EC 6.3.2.6). Genes: purC (Amir_6883, C6WQY5)
  5-amino-1-(5-phospho-D-ribosyl)imidazole-4-carboxylate + L-aspartate + ATP = (2S)-2-[5-amino-1-(5-phospho-beta-D-ribosyl)imidazole-4-carboxamido]succinate + ADP + phosphate + 2 H(+) [RHEA:22628]
Step 2 of 2: adenylosuccinate lyase (EC 4.3.2.2). Genes: Amir_6888 (C6WQZ0)
  (2S)-2-[5-amino-1-(5-phospho-beta-D-ribosyl)imidazole-4-carboxamido]succinate = 5-amino-1-(5-phospho-beta-D-ribosyl)imidazole-4-carboxamide + fumarate [RHEA:23920]
  N(6)-(1,2-dicarboxyethyl)-AMP = fumarate + AMP [RHEA:16853]

Sub-pathway: formate from 10-formyl-5,6,7,8-tetrahydrofolate
Step 1 of 1: formyltetrahydrofolate deformylase (EC 3.5.1.10). Genes: purU (Amir_6765, C6WPL1)
  (6R)-10-formyltetrahydrofolate + H2O = (6S)-5,6,7,8-tetrahydrofolate + formate + H(+) [RHEA:19833]
